MapMan bin: Solute transport > channels > anion channel (QUAC/ALMT)
Species: Eucalyptus grandis
Database: MapMan bin assignment (PLAZA 5.0)
Identifier: 24.3.11
Parent bin: Solute transport > channels

Genes assigned to this bin (18):
- Eucgr.H01529
- Eucgr.J00561
- LOC104416566 (aluminum-activated malate transporter 2)
- LOC104418248 (aluminum-activated malate transporter 4)
- LOC104421585 (aluminum-activated malate transporter 9)
- LOC104423445 (aluminum-activated malate transporter 2)
- LOC104423446 (aluminum-activated malate transporter 2)
- LOC104423450 (aluminum-activated malate transporter 2)
- LOC104423451 (aluminum-activated malate transporter 2)
- LOC104427765 (aluminum-activated malate transporter 8)
- LOC104429959 (aluminum-activated malate transporter 2)
- LOC104441627 (aluminum-activated malate transporter 10)
- LOC104441700 (aluminum-activated malate transporter 9)
- LOC104443346 (aluminum-activated malate transporter 10)
- LOC104443565 (aluminum-activated malate transporter 12)
- LOC104443566 (aluminum-activated malate transporter 12)
- LOC104445946 (aluminum-activated malate transporter 12)
- LOC104457007 (aluminum-activated malate transporter 8)
